L-threonine biosynthesis in Oceanobacillus piezotolerans

Class: Amino-acid biosynthesis. Proteins placed by automatic annotation (unreviewed entries).

Sub-pathway: L-threonine from L-aspartate
Step 1 of 5: aspartate kinase (EC 2.7.2.4). Genes: dapG (D8M04_10965, A0A498D9N3), D8M04_02295 (A0A498DTD2)
  L-aspartate + ATP = 4-phospho-L-aspartate + ADP [RHEA:23776]
Step 2 of 5: aspartate-semialdehyde dehydrogenase (EC 1.2.1.11). Genes: asd (D8M04_10960, A0A498D7E2)
  L-aspartate 4-semialdehyde + phosphate + NADP(+) = 4-phospho-L-aspartate + NADPH + H(+) [RHEA:24284]
Step 3 of 5: homoserine dehydrogenase (EC 1.1.1.3). Genes: D8M04_15590 (A0A498DAK8)
  L-homoserine + NADP(+) = L-aspartate 4-semialdehyde + NADPH + H(+) [RHEA:15761]
Step 4 of 5: homoserine kinase (EC 2.7.1.39). Genes: thrB (D8M04_15580, A0A498DJ88)
  L-homoserine + ATP = O-phospho-L-homoserine + ADP + H(+) [RHEA:13985]
Step 5 of 5: threonine synthase (EC 4.2.3.1). Genes: D8M04_15585 (A0A498D7S4)
  O-phospho-L-homoserine + H2O = L-threonine + phosphate [RHEA:10840]
